Gut microbiome atlas model msp_0749: Lysine biosynthesis
Organism: unclassified Sutterella (metagenomic species pangenome msp_0749)
11 reactions.
The model file names no subsystems; reactions are grouped by the subsystem or pathway that their identifiers have in BiGG, VMH, KEGG or MetaCyc, so a group may be only a fragment of its pathway.

reaction | equation | compartment | EC | gene rule | PMID
rxn01423: L-2-Aminoadipate:2-oxoglutarate aminotransferase | 2-Oxoglutarate + L-2-Aminoadipate ⇌ L-Glutamate + 2-Oxoadipate | cytosol | 2.6.1.39 | - | -
rxn03086: Acetyl-L,L-diaminopimelate aminotransferase | 2-Oxoglutarate + N-acetyl-LL-2,6-diaminopimelate ⇌ L-Glutamate + L-2-Acetamido-6-oxopimelate | cytosol | 2.6.1.- | - | -
rxn03030: Acetyl-CoA:L-2,3,4,5-tetrahydrodipicolinate N2-acetyltransferase | H2O + Acetyl-CoA + tetrahydrodipicolinate ⇌ CoA + L-2-Acetamido-6-oxopimelate | cytosol | 2.3.1.89 | - | -
rxn01972: N6-Acetyl-LL-2,6-diaminoheptanedioate amidohydrolase | H2O + N-acetyl-LL-2,6-diaminopimelate → Acetate + LL-2,6-Diaminopimelate | cytosol | 3.5.1.47 | - | -
rxn01973: N-Succinyl-LL-2,6-diaminoheptanedioate amidohydrolase | H2O + N-Succinyl-L-2,6-diaminopimelate ⇌ Succinate + LL-2,6-Diaminopimelate | cytosol | 3.5.1.18 | - | -
rxn01974: LL-2,6-Diaminoheptanedioate 2-epimerase | LL-2,6-Diaminopimelate ⇌ meso-2,6-Diaminopimelate | cytosol | 5.1.1.7 | - | -
rxn00313: meso-2,6-Diaminoheptanedioate carboxy-lyase | H+ + meso-2,6-Diaminopimelate → CO2 + L-Lysine | cytosol | 4.1.1.20 | - | -
rxn02011: UDP-N-acetylmuramoyl-L-alanyl-D-glutamate:meso-2,6- | ATP + meso-2,6-Diaminopimelate + UDP-N-acetylmuramoyl-L-alanyl-D-glutamate → ADP + Phosphate + H+ + UDP-N-acetylmuramoyl-L-alanyl-D-gamma-glutamyl-meso-2-6-diaminopimelate | cytosol | 6.3.2.13 | - | -
rxn03164: UDP-N-acetylmuramoyl-L-alanyl-D-glutamyl-meso-2,6- | ATP + Ala-Ala + UDP-N-acetylmuramoyl-L-alanyl-D-gamma-glutamyl-meso-2-6-diaminopimelate → ADP + Phosphate + H+ + UDP-N-acetylmuramoyl-L-alanyl-D-glutamyl-6-carboxy-L-lysyl-D-alanyl- D-alanine | cytosol | 6.3.2.10, 6.3.2.15 | - | -
rxn07441: LL-2,6-diaminoheptanedioate:2-oxoglutarate aminotransferase | 2-Oxoglutarate + LL-2,6-Diaminopimelate → H2O + L-Glutamate + H+ + tetrahydrodipicolinate | cytosol | 2.6.1.83 | - | -
rxn02929: 2,3,4,5-Tetrahydrodipicolinate:NADP+ oxidoreductase | NADP + tetrahydrodipicolinate ⇌ NADPH + H+ + Dihydrodipicolinate | cytosol | 1.3.1.26 | - | -